Pathway: Sulfur relay system - Rhizobium ruizarguesonis
KEGG pathway rrg04122
Organism: Rhizobium ruizarguesonis (Prokaryotes > Bacteria > Alphaproteobacteria > Rhizobium)
Genes are placed on KEGG's reference pathway by orthology. The organism may not use every step.
Class: Genetic Information Processing > Folding, sorting and degradation

Interactions and regulation (reference wiring, genes placed by orthology):
  Key: -> activation, -| inhibition, => induced expression, =| repressed expression, --- binding, -+- dissociation, ..> indirect effect, -/- lost interaction, ... state change.
  J3P73_13150 [iscS] -> sseA
  J3P73_13150 [iscS] -> J3P73_22570 [tusA]
  moaD --- J3P73_27120 [moeB]
  moaD -> J3P73_08880 [MOCS2B]
  J3P73_13150 [iscS] -> J3P73_27120 [moeB]

Genes:
  J3P73_13150: cysteine desulfurase [K04487; EC 2.8.1.7]
  sseA (J3P73_10505): 3-mercaptopyruvate sulfurtransferase [K01011; EC 2.8.1.1, 2.8.1.2]
  J3P73_22570: sulfurtransferase TusA family protein [K04085; EC 2.8.1.-]
  mnmA (J3P73_20435): tRNA 2-thiouridine(34) synthase MnmA [K00566; EC 2.8.1.13]
  J3P73_08880: molybdenum cofactor biosynthesis protein MoaE [K03635; EC 2.8.1.12]
  moaA (J3P73_13830): GTP 3',8-cyclase MoaA [K03639; EC 4.1.99.22]
  moaD (J3P73_08885): molybdopterin converting factor subunit 1 [K03636]
  J3P73_27120: ThiF family adenylyltransferase [K21029; EC 2.7.7.80]
  moaC (J3P73_12700): cyclic pyranopterin monophosphate synthase MoaC [K03637; EC 4.6.1.17]
  moaB (J3P73_05325): molybdenum cofactor biosynthesis protein B [K03638; EC 2.7.7.75]
  thiS (J3P73_36320): sulfur carrier protein ThiS [K03154]
